MapMan bin: Protein modification > phosphorylation > protein serine/threonine phosphatase superfamily > PPM/PP2C Mn/Mg-dependent phosphatase families > clade H phosphatase
Species: Asparagus officinalis
Database: MapMan bin assignment (PLAZA 5.0)
Identifier: 18.4.25.2.8
Parent bin: Protein modification > phosphorylation > protein serine/threonine phosphatase superfamily > PPM/PP2C Mn/Mg-dependent phosphatase families

Genes assigned to this bin (3):
- evm.TU.AsparagusV1_Unassigned.367.V1.1
- evm.TU.AsparagusV1_06.1830.V1.1
- evm.TU.AsparagusV1_01.3233.V1.1
